A KEGG organism pathway
Organism: Shewanella acanthi (Prokaryotes > Bacteria > other Gammaproteobacteria > Shewanella)
The steps and any description are KEGG's general ones. This genome's genes are matched to them by orthology.
Only part of this genome's gene assignments is listed here.

[Genes]
- wecA (K0H61_05870): UDP-GlcNAc:undecaprenyl-phosphate/decaprenyl-phosphate GlcNAc-1-phosphate transferase [K02851; EC 2.7.8.33, 2.7.8.35]
- wecA (K0H61_05875): UDP-GlcNAc:undecaprenyl-phosphate/decaprenyl-phosphate GlcNAc-1-phosphate transferase [K02851; EC 2.7.8.33, 2.7.8.35]

The pathway described above: O-Antigen repeat unit biosynthesis - Shewanella acanthi
KEGG pathway sach00542
Class: Metabolism > Glycan biosynthesis and metabolism
